Pathway: DNA replication - Spiroplasma culicicola
KEGG pathway scq03030
Organism: Spiroplasma culicicola (Prokaryotes > Bacteria > Mycoplasmatota > Spiroplasma)
Projected from a reference pathway through KEGG orthologs, so not all of it need apply to this organism.
Class: Genetic Information Processing > Replication and repair

Genes:
- ligA (SCULI_v1c01280): NAD-dependent DNA ligase [K01972; EC 6.5.1.2]
- dnaC (SCULI_v1c00260): replicative DNA helicase [K02314; EC 5.6.2.3]
- dnaG (SCULI_v1c07280): DNA primase [K02316; EC 2.7.7.101]
- polA2 (SCULI_v1c08760): DNA polymerase I [K02335; EC 2.7.7.7]
- dnaE (SCULI_v1c08770): DNA polymerase III subunit alpha [K02337; EC 2.7.7.7]
- dnaN (SCULI_v1c00020): DNA polymerase III subunit beta [K02338; EC 2.7.7.7]
- holA (SCULI_v1c05850): DNA polymerase III subunit delta [K02340; EC 2.7.7.7]
- holB (SCULI_v1c00100): DNA polymerase III subunit delta' [K02341; EC 2.7.7.7]
- dnaX (SCULI_v1c00070): DNA polymerase III subunits gamma and tau [K02343; EC 2.7.7.7]
- rnhB (SCULI_v1c03400): ribonuclease HII [K03470; EC 3.1.26.4]
- rnhC (SCULI_v1c07620): ribonuclease HIII [K03471; EC 3.1.26.4]
- polC (SCULI_v1c07430): DNA polymerase III subunit alpha (PolC) [K03763; EC 2.7.7.7]
